A KEGG organism pathway
Organism: Streptomyces phaeolivaceus (Prokaryotes > Bacteria > Actinomycetota > Streptomyces)
The steps and any description are KEGG's general ones. This genome's genes are matched to them by orthology.

Reactions:
Pretetramid => 6-Methylpretetramide. S-Adenosyl-L-methionine + Pretetramid <=> S-Adenosyl-L-homocysteine + 6-Methylpretetramide (R09189, EC 2.1.1.-). Catalysed by C-methyltransferase: F9278_25490.
7,9,12-Octaketide intermediate 3 => Octaketide bicyclic intermediate. 7,9,12-Octaketide intermediate 3 <=> Octaketide bicyclic intermediate + H2O (R09305, EC 4.-.-.-). Catalysed by cyclase: F9278_08175.

Other genes on the map:
F9278_28180: flavin reductase family protein [K21297; EC 1.5.1.36]

This pathway is Biosynthesis of type II polyketide products - Streptomyces phaeolivaceus.
KEGG pathway sphv01057
Class: Metabolism > Metabolism of terpenoids and polyketides
